2015348.3 (emmamglass/ProbioticsAndWomensHealth): fatty acid beta-oxidation II (peroxisome)
Organism: Burkholderia aenigmatica
3 reactions and 30 genes.
The model file names no subsystems; reactions are grouped by the subsystem or pathway that their identifiers have in BiGG, VMH, KEGG or MetaCyc, so a group may be only a fragment of its pathway.
Gene identifiers with a prefix, such as rga:RGR602_PC01282, appear to be sequence matches in KEGG and can belong to other species.

1. Acyl-Coa Oxidase (rxn35693_c), EC 1.3.3.6
   O2 + Hexanoyl-CoA -> (2E)-Hexenoyl-CoA + H2O2  (cytosol)
   Genes: rga:RGR602_PC01282 or rpt:Rpal_1908 or fnu:FN1424 or reh:H16_B0752 or pla:Plav_0775 or bic:LMTR13_05485 or sen:SACE_5025 or sand:H3309_14440 or thac:CSC3H3_17730 or aza:AZKH_1933 or pdr:H681_19735 or ctc:CTC_01387 or rrs:RoseRS_2972 or bgq:X265_30600 or bcon:NL30_24880 or pfib:PI93_021360 or rpa:RPA4798 or gps:C427_1949 or fre:Franean1_4497 or bam:Bamb_6270 or pacr:FXN63_01230 or bcep:APZ15_12915 or reh:H16_B0913 or bcep:APZ15_17935 or strc:AA958_29420 or boz:DBV39_08730 or rhq:IM25_17325 or mav:MAV_1877 or rpt:Rpal_0885 or bcon:NL30_25760

2. Acyl-Coa Oxidase (rxn35692_c), EC 1.3.3.6
   O2 + Myristoyl-CoA -> H2O2 + (2E)-Tetradecenoyl-CoA  (cytosol)
   Genes: rpt:Rpal_1908 or pla:Plav_0775 or bic:LMTR13_05485 or sen:SACE_5025 or sand:H3309_14440 or aza:AZKH_1933 or pdr:H681_19735 or rrs:RoseRS_2972 or bgq:X265_30600 or bcon:NL30_24880 or pfib:PI93_021360 or rpa:RPA4798 or fre:Franean1_4497 or bam:Bamb_6270 or bcep:APZ15_12915 or reh:H16_B0913 or bcep:APZ15_17935 or strc:AA958_29420 or boz:DBV39_08730 or rhq:IM25_17325 or mav:MAV_1877 or rpt:Rpal_0885 or bcon:NL30_25760

3. Acyl-Coa Oxidase (rxn35691_c), EC 1.3.3.6
   O2 + Palmitoyl-CoA -> H2O2 + (2E)-Hexadecenoyl-CoA  (cytosol)
   Genes: rpt:Rpal_1908 or pla:Plav_0775 or bic:LMTR13_05485 or sen:SACE_5025 or sand:H3309_14440 or aza:AZKH_1933 or pdr:H681_19735 or rrs:RoseRS_2972 or bgq:X265_30600 or bcon:NL30_24880 or pfib:PI93_021360 or rpa:RPA4798 or fre:Franean1_4497 or bam:Bamb_6270 or bcep:APZ15_12915 or reh:H16_B0913 or bcep:APZ15_17935 or strc:AA958_29420 or boz:DBV39_08730 or rhq:IM25_17325 or mav:MAV_1877 or rpt:Rpal_0885 or bcon:NL30_25760

Genes: rga:RGR602_PC01282, rpt:Rpal_1908, fnu:FN1424, reh:H16_B0752, pla:Plav_0775, bic:LMTR13_05485, sen:SACE_5025, sand:H3309_14440, thac:CSC3H3_17730, aza:AZKH_1933, pdr:H681_19735, ctc:CTC_01387, rrs:RoseRS_2972, bgq:X265_30600, bcon:NL30_24880, pfib:PI93_021360, rpa:RPA4798, gps:C427_1949, fre:Franean1_4497, bam:Bamb_6270, pacr:FXN63_01230, bcep:APZ15_12915, reh:H16_B0913, bcep:APZ15_17935, strc:AA958_29420, boz:DBV39_08730, rhq:IM25_17325, mav:MAV_1877, rpt:Rpal_0885, bcon:NL30_25760